mevalonate pathway I

Organism: Mimulus guttatus
Source: MguttatusCyc enzyme list, placed on PMN pathways by enzyme name (computationally predicted pathway/genome database)

Reaction steps:
1. 2 acetyl-CoA <=> acetoacetyl-CoA + coenzyme A (EC 2.3.1.16, 2.3.1.9; ACETYL-COA-ACETYLTRANSFER-RXN)
   enzyme: acetyl-CoA acetyltransferase, encoded by Migut.M01447, Migut.M00052
2. acetoacetyl-CoA + H2O + acetyl-CoA => H+ + coenzyme A + (S)-3-hydroxy-3-methylglutaryl-CoA (EC 2.3.3.10; HYDROXYMETHYLGLUTARYL-COA-SYNTHASE-RXN)
   enzyme: hydroxymethyl glutaryl-CoA synthase, encoded by Migut.A00913
3. 2 H+ + 2 NADPH + (S)-3-hydroxy-3-methylglutaryl-CoA <=> 2 NADP+ + coenzyme A + (R)-mevalonate (EC 1.1.1.34; 1.1.1.34-RXN)
   enzyme: hydroxymethylglutaryl-CoA reductase, encoded by Migut.O00018, Migut.N02990, Migut.C00353, Migut.N01365
4. (R)-mevalonate + ATP <=> H+ + (R)-5-phosphomevalonate + ADP (EC 2.7.1.36; MEVALONATE-KINASE-RXN)
   enzyme: mevalonate kinase, encoded by Migut.N01997
5. (R)-5-phosphomevalonate + ATP <=> (R)-mevalonate diphosphate + ADP (EC 2.7.4.2; PHOSPHOMEVALONATE-KINASE-RXN)
   enzyme: phosphomevalonate kinase, encoded by Migut.A00606, Migut.E01323
6. (R)-mevalonate diphosphate + ATP => phosphate + CO2 + 3-methylbut-3-en-1-yl diphosphate + ADP (EC 4.1.1.33; DIPHOSPHOMEVALONTE-DECARBOXYLASE-RXN)
   enzyme: diphosphomevalonate decarboxylase, encoded by Migut.F00911
7. 3-methylbut-3-en-1-yl diphosphate <=> prenyl diphosphate (EC 5.3.3.2; IPPISOM-RXN)
   enzyme: isopentenyl-diphosphate Delta-isomerase, encoded by Migut.E01375, Migut.F02135, Migut.F01872

Genes (14): Migut.M01447, Migut.M00052, Migut.A00913, Migut.O00018, Migut.N02990, Migut.C00353, Migut.N01365, Migut.N01997, Migut.A00606, Migut.E01323, Migut.F00911, Migut.E01375, Migut.F02135, Migut.F01872

Identifier: PWY-922
Synonyms: isoprenoid pathway; MVA pathway; isopentenyl diphosphate biosynthesis; dimethylallyl diphosphate biosynthesis
Pathway class: Mevalonate Pathways
Part of: superpathway of geranylgeranyldiphosphate biosynthesis I (via mevalonate)
Linked pathways: 3-methylbut-3-en-1-yl diphosphate -> geranyl diphosphate biosynthesis; acetyl-CoA -> pyruvate decarboxylation to acetyl CoA; prenyl diphosphate -> trans, trans-farnesyl diphosphate biosynthesis; (2E,6E)-farnesyl diphosphate -> superpathway of ergosterol biosynthesis I
Evidence in the reference record: computational

Summary (from the reference record of this pathway):
General Information: The biosynthesis of 3-methylbut-3-en-1-yl diphosphate (IPP) occurs via two distinct routes: the mevalonate pathway I (MVA pathway, this pathway) and the methylerythritol phosphate pathway I (MEP pathway). In the former, IPP is synthesized from the condensation of three acetyl-CoA molecules; General background: The biosynthesis of isopentenyl pyrophosphate (IPP) occurs via two distinct routes: the mevalonate pathway (MVA pathway, this pathway) and the methylerythritol phosphate pathway I (MEP pathway) [PMID 10584331]. In the former, IPP is synthesized from the condensation of three acetyl-CoA molecules; in contrast the MEP pathway occurs via the condensation of pyruvate and D-glyceraldehyde 3-phosphate. For many years, the MVA pathway was considered to be the sole source of IPP in all living organisms, however, several inconsistencies led to the discovery of the MEP pathway in bacteria and plants. In the latter the MVA pathway is located in the cytosol whilst the MEP pathway is found in plastids [PMID 12735695]. In eukaryotic cells, the mevalonate pathway leads to phytosterol biosynthesis (plants), superpathway of ergosterol biosynthesis I and dolichols via the formation of farnesyl diphosphate (FPP). IPP from this pathway is also used to synthesize cytosolic geranylgeranyl diphosphate (GGPP) which is used (along with FPP) for the prenylation of proteins. In plants, the mevalonate pathway is also a source of isoprene units for the biosynthesis of a variety of terpenoids (cytokinins, brassinosteroids, sesquiterpenes, polyprenoids). However, the MVA pathway appears not to function independently from the MEP pathway but rather interacts through metabolic cross-talk [PMID 12736259]. About the pathway: This pathway described as mevalonat pathway displays the enzymatic steps that lead to mevalonate and the further conversion towards dimethylallyl pyrophosphate (DMPP) one of the crucial intermediates that give rise to several terpenoid and plant hormone pathways. Most of the enzymes characterized in Arabidopsis thaliana from this pathway have been demonstrated to be fully functional, largely through functional complementation of bacterial and yeast mutant strains. The first enzyme of the pathway, i.e. acetoacetyl (AcAc)-CoA thiolase (AACT; EC 2.3.1.9) that catalyzes the condensation of two acetyl-CoA to form acetoacetyl-CoA has not yet been identified in Arabidopsis. The following enzyme hydroxymethylglutaryl-CoA synthase (HMGS) catalyzes the formation of the thermodynamically favourable aldol condensation of one molecule of AcAc-CoA with acetyl-CoA to form one molecule of S-HMG-CoA [PMID 8566777]. The proposal that the conversion from acetyl-CoA to hydroxymethylglutaryl-CoA comprising two enzymatic steps is carried out by a single enzyme [PMID 1685759] [PMID 8123686] was not confirmed as the yeast mutant deficient in acetoacetyl-CoA thiolase could not be functionally complemented. The isolation and characterization of hydroxymethylglutaryl-CoA synthase from Brassica juncea indicates that those conversions are conducted by two independent proteins [PMID 15233626]. The last enzymatic step to form mevalonate is accomplished by hydroxymethylglutaryl-CoA (HMG-CoA) reductase, which are encoded in Arabidopsis by two genes HMG1 and HMG2 from which HMG1 forms two isoforms, HMGR1S and HMGR1L [PMID 10333388]. The enzyme is located within the Endoplasmatic Reticulum (ER) but has also been found within new and so far unidentified vesicular structures in the cytoplasm and within the vacuole of differentiated cotyledon cells [PMID 15618432]. The remaining steps towards DMPP comprise two phosphorylation steps to convert mevalonate to mevalonate-5-diphosphate [PMID 7958957] [PMID 10794536]. Following the ATP-dependent decarboxylation of mevalonate-5-diphosphate to generate isopentenyl-pyrophosphate (IPP) [PMID 10344201] the final enzyme of the pathway, isopentenyl-diphosphate delta-isomerase encoded by two genes (IPP1, IPP2) forms dimethylallyl pyrophosphate (DMPP) [PMID 9484444].
